Coenzyme A biosynthesis in Desulfosarcina ovata subsp. ovata

Class: Cofactor biosynthesis. Proteins placed by automatic annotation (unreviewed entries).

Sub-pathway: CoA from (R)-pantothenate
Step 1 of 5: pantothenate kinase (EC 2.7.1.33). Genes: coaX_1 (DSCOOX_35430, A0A5K8ACB2), coaX_2 (DSCOOX_47580, A0A5K8AG97)
  (R)-pantothenate + ATP = (R)-4'-phosphopantothenate + ADP + H(+) [RHEA:16373]
Step 3 of 5: phosphopantothenoylcysteine decarboxylase (EC 4.1.1.36); phosphopantothenate--cysteine ligase (CTP) (EC 6.3.2.5). Genes: coaBC (DSCOOX_21860, A0A5K8A957)
  N-[(R)-4-phosphopantothenoyl]-L-cysteine + H(+) = (R)-4'-phosphopantetheine + CO2 [RHEA:16793]
  (R)-4'-phosphopantothenate + L-cysteine + CTP = N-[(R)-4-phosphopantothenoyl]-L-cysteine + CMP + diphosphate + H(+) [RHEA:19397]
Step 4 of 5: pantetheine-phosphate adenylyltransferase (EC 2.7.7.3). Genes: coaD (DSCOOX_50890, A0A5K8AHD7)
  (R)-4'-phosphopantetheine + ATP + H(+) = 3'-dephospho-CoA + diphosphate [RHEA:19801]
Step 5 of 5: dephospho-CoA kinase (EC 2.7.1.24). Genes: coaE (DSCOOX_65060, A0A5K8ALE7)
  3'-dephospho-CoA + ATP = ADP + CoA + H(+) [RHEA:18245]
